Tetrahydrofolate interconversion in Bifidobacterium [indicum] DSM 20214 = LMG 11587

Class: One-carbon metabolism. Proteins placed by automatic annotation (unreviewed entries).

Member: glycine hydroxymethyltransferase (EC 2.1.2.1). Genes: glyA (BINDI_0527, A0A087VTW5)
  (6R)-5,10-methylene-5,6,7,8-tetrahydrofolate + glycine + H2O = (6S)-5,6,7,8-tetrahydrofolate + L-serine [RHEA:15481]
Member: methylenetetrahydrofolate reductase (NADH) (EC 1.5.1.54); methylenetetrahydrofolate reductase [NAD(P)H] (EC 1.5.1.20). Genes: BINDI_0668 (A0A087VUH5)
  (6S)-5-methyl-5,6,7,8-tetrahydrofolate + NAD(+) = (6R)-5,10-methylene-5,6,7,8-tetrahydrofolate + NADH + H(+) [RHEA:19821]
Member: methenyltetrahydrofolate cyclohydrolase (EC 3.5.4.9); methylenetetrahydrofolate dehydrogenase (NADP(+)) (EC 1.5.1.5). Genes: folD (BINDI_0736, A0A087VUN5)
  (6R)-5,10-methenyltetrahydrofolate + H2O = (6R)-10-formyltetrahydrofolate + H(+) [RHEA:23700]
  (6R)-5,10-methylene-5,6,7,8-tetrahydrofolate + NADP(+) = (6R)-5,10-methenyltetrahydrofolate + NADPH [RHEA:22812]
Other members. Genes: BINDI_1242 (A0A087VVV1)
